Organism: Xanthomonas graminis pv. arrhenatheri LMG 727. Proteins placed by automatic annotation (unreviewed entries).

Sub-pathway: pyridoxal 5'-phosphate from pyridoxine 5'-phosphate
Step 1 of 1: pyridoxal 5'-phosphate synthase (EC 1.4.3.5). Genes: pdxH (XTALMG727_1577, A0A0K2ZMG8)
  pyridoxine 5'-phosphate + O2 = pyridoxal 5'-phosphate + H2O2 [RHEA:15149]
  pyridoxamine 5'-phosphate + O2 + H2O = pyridoxal 5'-phosphate + H2O2 + NH4(+) [RHEA:15817]

Pathway: pyridoxal 5'-phosphate salvage (cofactor metabolism) in Xanthomonas graminis pv. arrhenatheri LMG 727.
